Pathway: Teichoic acid biosynthesis - Oceanobacillus oncorhynchi
KEGG pathway oon00552
Organism: Oceanobacillus oncorhynchi (Prokaryotes > Bacteria > Bacilli > Oceanobacillus)
Genes are placed on KEGG's reference pathway by orthology. The organism may not use every step.
Class: Metabolism > Glycan biosynthesis and metabolism

Reactions
di-trans,poly-cis-Undecaprenyl diphosphate => di-trans,poly-cis-Undecaprenyl phosphate. di-trans,poly-cis-Undecaprenyl diphosphate + H2O <=> di-trans,poly-cis-Undecaprenyl phosphate + Orthophosphate (R05627, EC 3.6.1.27). Catalysed by undecaprenyl-diphosphatase: NP440_16145; undecaprenyl-diphosphatase: NP440_07585.
UDP-N-acetyl-D-glucosamine + di-trans,poly-cis-Undecaprenyl phosphate => N-Acetyl-alpha-D-glucosaminyl-diphospho-ditrans,octacis-undecaprenol. UDP-N-acetyl-D-glucosamine + di-trans,poly-cis-Undecaprenyl phosphate <=> N-Acetyl-alpha-D-glucosaminyl-diphospho-ditrans,octacis-undecaprenol + UMP (R12859, EC 2.7.8.33). Catalysed by UDP-GlcNAc:undecaprenyl-phosphate/decaprenyl-phosphate GlcNAc-1-phosphate transferase: NP440_19800, NP440_19955.
Phosphatidylglycerol + Glc2-DAG => GroP-Glc2DAG. Phosphatidylglycerol + Glc2-DAG <=> 1,2-Diacyl-sn-glycerol + GroP-Glc2DAG (R12900, EC 2.7.8.20). Catalysed by lipoteichoic acid synthase: NP440_14005.
Phosphatidylglycerol + GroP-Glc2DAG => Polyglycerolphosphate lipoteichoic acid. n Phosphatidylglycerol + GroP-Glc2DAG <=> n 1,2-Diacyl-sn-glycerol + Polyglycerolphosphate lipoteichoic acid (R12901). Catalysed by lipoteichoic acid synthase: NP440_14005.
Phosphatidylglycerol + GroP-Gal-Glc-DAG => Polyglycerolphosphate lipoteichoic acid. n Phosphatidylglycerol + GroP-Gal-Glc-DAG <=> n 1,2-Diacyl-sn-glycerol + Polyglycerolphosphate lipoteichoic acid (R12813). Catalysed by lipoteichoic acid synthase: NP440_14005.

Other genes on the map
NP440_17900: LCP family protein [K01005; EC 2.7.8.-]
NP440_07180: LCP family protein [K01005; EC 2.7.8.-]
